Pathway: Intestinal immune network for IgA production - Ficedula albicollis (collared flycatcher)
KEGG pathway fab04672
Organism: Ficedula albicollis (collared flycatcher) (Eukaryotes > Animals > Birds > Passeriformes)
Projected from a reference pathway through KEGG orthologs, so not all of it need apply to this organism.
Class: Organismal Systems > Immune system

Interactions and regulation (reference wiring, genes placed by orthology):
- Key: -> activation, -| inhibition, => induced expression, =| repressed expression, --- binding, -+- dissociation, ..> indirect effect, -/- lost interaction, ... state change.
- CD80/CD86 -> CD28 (binding/association)
- TNFSF13B -> TNFRSF13B; TNFRSF17; TNFRSF13C (binding/association)
- MADCAM1 --- ITGA4
- CXCL12 --- CXCR4
- CCL28 --- CCR10
- 101807300 [IGH]/101808393 [IGH] --- PIGR/101806718 [PIGR]
- CD40LG -> CD40 (binding/association)
- ICOSLG -> ICOS (binding/association)
- IL15 --- IL15RA

Genes:
- CD80 (101805959): CD80 molecule [K05412]
- CD86 (101817056): CD86 molecule [K05413]
- 101810918: class II histocompatibility antigen, B-L beta chain-like [K06752]
- Fial-DNB (101811121): class II histocompatibility antigen, B-L beta chain-like [K06752]
- 101812281: H-2 class II histocompatibility antigen, I-E beta chain-like [K06752]
- 101816546: class II histocompatibility antigen, B-L beta chain-like [K06752]
- 101818035: class II histocompatibility antigen, B-L beta chain-like [K06752]
- 101818613: class II histocompatibility antigen, B-L beta chain-like [K06752]
- CD28 (101806823): CD28 molecule [K06470]
- IL2 (101807567): uncharacterized LOC101807567 [K05429]
- IL4 (101822266): interleukin 4 [K05430]
- IL6 (101806545): interleukin 6 [K05405]
- IL10 (101814435): interleukin 10 [K05443]
- TGFB1 (101818496): transforming growth factor beta-1 [K13375]
- TNFSF13B (101818684): tumor necrosis factor superfamily member 13b [K05476]
- TNFRSF13B (101808627): TNF receptor superfamily member 13B [K05150]
- TNFRSF17 (101814482): TNF receptor superfamily member 17 [K05153]
- TNFRSF13C (101821904): TNF receptor superfamily member 13C [K05151]
- 101807300: uncharacterized LOC101807300 [K06856]
- 101808393: uncharacterized LOC101808393 [K06856]
- AICDA (101816423): activation induced cytidine deaminase [K10989; EC 3.5.4.38]
- CD40 (101814566): CD40 molecule [K03160]
- CD40LG (101808143): CD40 ligand [K03161]
- ICOS (101807206): inducible T-cell costimulator [K06713]
- ICOSLG (101807164): inducible T-cell costimulator ligand [K06710]
- CCR9 (101808130): C-C chemokine receptor type 9 [K04184]
- ITGA4 (101819955): integrin subunit alpha 4 [K06483]
- CXCL12 (101820614): C-X-C motif chemokine ligand 12 [K10031]
- CXCR4 (101817227): C-X-C motif chemokine receptor 4 [K04189]
- CCL28 (101815244): C-C motif chemokine ligand 28 [K05513]
- CCR10 (101820570): C-C motif chemokine receptor 10 [K04185]
- MADCAM1 (101821691): mucosal vascular addressin cell adhesion molecule 1 [K06779]
- MAP3K14 (101813386): mitogen-activated protein kinase kinase kinase 14 [K04466; EC 2.7.11.25]
- IL15 (101811834): interleukin 15 [K05433]
- IL15RA (107604190): interleukin 15 receptor subunit alpha [K05074]
- 101806718: polymeric immunoglobulin receptor-like [K13073]
- PIGR (101818342): polymeric immunoglobulin receptor [K13073]
